Starch and sucrose metabolism - Pandoraea commovens
KEGG pathway pcom00500
Organism: Pandoraea commovens (Prokaryotes > Bacteria > Betaproteobacteria > Pandoraea)
Projected from a reference pathway through KEGG orthologs, so not all of it need apply to this organism.
Class: Metabolism > Carbohydrate metabolism

Reactions:
* D-Glucose 1-phosphate => UDP-glucose. UTP + D-Glucose 1-phosphate <=> Diphosphate + UDP-glucose (R00289, EC 2.7.7.9). Catalysed by UTP--glucose-1-phosphate uridylyltransferase: galU (NTU39_17640).
* D-Glucose 1-phosphate <=> D-Glucose 6-phosphate (R08639, EC 5.4.2.2). Catalysed by phosphoglucomutase: pgm (NTU39_13365); phosphomannomutase / phosphoglucomutase: NTU39_22990.
* D-Glucose 1-phosphate => CDP-glucose. CTP + D-Glucose 1-phosphate <=> Diphosphate + CDP-glucose (R00956, EC 2.7.7.33). Catalysed by glucose-1-phosphate cytidylyltransferase: rfbF (NTU39_23175).
* D-Glucose => D-Glucose 6-phosphate. ATP + D-Glucose <=> ADP + D-Glucose 6-phosphate (R00299, EC 2.7.1.2). Catalysed by glucokinase: NTU39_06800.
* alpha,alpha-Trehalose => D-Glucose. alpha,alpha-Trehalose + H2O <=> 2 D-Glucose (R00010, EC 3.2.1.28). Catalysed by alpha,alpha-trehalase: treF (NTU39_18125).
* D-Glucose 6-phosphate <=> D-Fructose 6-phosphate (R00771, EC 5.3.1.9). Catalysed by glucose-6-phosphate isomerase: pgi (NTU39_15430).
* UDP-glucose + D-Glucose 6-phosphate => alpha,alpha'-Trehalose 6-phosphate. UDP-glucose + alpha-D-Glucose 6-phosphate <=> UDP + alpha,alpha'-Trehalose 6-phosphate (R02737, EC 2.4.1.15). Catalysed by trehalose 6-phosphate synthase: otsA (NTU39_15290).
* alpha,alpha'-Trehalose 6-phosphate => alpha,alpha-Trehalose. alpha,alpha'-Trehalose 6-phosphate + H2O <=> alpha,alpha-Trehalose + Orthophosphate (R02778, EC 3.1.3.12). Catalysed by trehalose 6-phosphate phosphatase: otsB (NTU39_15285).
* Cellobiose => D-Glucose. Cellobiose + H2O <=> 2 D-Glucose (R00306, EC 3.2.1.21). Catalysed by beta-glucosidase: bglX (NTU39_04170).
* Cellodextrin => Cellobiose + D-Glucose. Cellodextrin + (n-2) H2O <=> (n-2) D-Glucose + Cellobiose (R02887, EC 3.2.1.21). Catalysed by beta-glucosidase: bglX.
* D-Fructose => D-Fructose 6-phosphate. ATP + D-Fructose <=> ADP + D-Fructose 6-phosphate (R00760, EC 2.7.1.4). Catalysed by fructokinase: NTU39_06530.
* UDP-glucose => Cellulose. UDP-glucose + Cellulose <=> UDP + Cellulose (R02889, EC 2.4.1.12). Catalysed by cellulose synthase (UDP-forming): bcsA (NTU39_15030).
* beta-D-Glucoside => D-Glucose. beta-D-Glucoside + H2O <=> D-Glucose + ROH (R03527, EC 3.2.1.21). Catalysed by beta-glucosidase: bglX.
